Serine Biosynthesis and Metabolism (SMP0391450)

Organism: Porphyromonas uenonis 60-3
Category: Metabolite Pathway / Metabolic
Propagated by homology from SMP0000829

Summary:
Serine biosynthesis is a major metabolic pathway in E. coli. Its end product, serine, is not only used in protein synthesis, but also as a precursor for the biosynthesis of glycine, cysteine, tryptophan, and phospholipids. In addition, it directly or indirectly serves as a source of one-carbon units for the biosynthesis of various compounds. The biosynthesis of serine starts with 3-phosphoglyceric acid being metabolized by a NAD driven D-3-phosphoglycerate dehydrogenase / α-ketoglutarate reductase resulting in the release of a NADH, a hydrogen ion and a phosphohydroxypyruvic acid. The latter compound then interacts with an L-glutamic acid through a 3-phosphoserine aminotransferase / phosphohydroxythreonine aminotransferase resulting in oxoglutaric acid and DL-D-phosphoserine. The DL-D-phosphoserine can also be imported into the cytoplasm through a phosphonate ABC transporter. The DL-D-phosphoserine is dephosphorylated by interacting with a water molecule through a phosphoserine phosphatase resulting in the release of a phosphate and an L-serine L-serine is then metabolized by being dehydrated through either a L-serine dehydratase 2 or a L-serine dehydratase 1 resulting in the release of a water molecule, a hydrogen ion and a 2-aminoacrylic acid. The latter compound is an isomer of a 2-iminopropanoate which reacts spontaneously with a water molecule and a hydrogen ion resulting in the release of Ammonium and pyruvic acid. Pyruvic acid then interacts with a coenzyme A through a NAD driven pyruvate dehydrogenase complex resulting in the release of a NADH, a carbon dioxide and an acetyl-CoA.

Proteins:
Probable peptidoglycan glycosyltransferase FtsW; Phosphoserine aminotransferase; Phosphoserine phosphatase; Pyruvate dehydrogenase

Genes in the diagram:
PORUE0001_1045

Compounds and other labels in the diagram:
2-Aminoacrylic acid; 2-iminopropanoate; 3-Phosphoglyceric acid; 4Fe-4S; Acetyl-CoA; Adenosine diphosphate; Adenosine triphosphate; Ammonium; Carbon dioxide; Coenzyme A; DL-O-Phosphoserine; Hydrogen Ion; L-Glutamic acid; L-Serine; NAD; NADH; Oxoglutaric acid; Phosphate; Phosphohydroxypyruvic acid; Probable peptidoglycan glycosyltransferase FtsW; Protein; Pyruvic acid; Water

Reactions among these elements:
1. 2-Aminoacrylic acid => 2-iminopropanoate
2. 2-iminopropanoate + Water + Hydrogen Ion => Ammonium + Pyruvic acid
3. NAD + Coenzyme A + Pyruvic acid => Acetyl-CoA + Carbon dioxide + NADH
4. DL-O-Phosphoserine + Water => Phosphate + L-Serine; catalysed by phosphoserine phosphatase